Organism: Arabidopsis halleri
Source: PlantRegMap
Method: promoter motif matches that lie in conserved elements or pass the FunTFBS conservation filter

Targets with a functional binding site (FunTFBS) (15):
Araha.13195s0003, Araha.14540s0008, Araha.1610s0022, Araha.22300s0003, Araha.2506s0011, Araha.2923s0009, Araha.3206s0003, Araha.3353s0007, Araha.4027s0013, Araha.49082s0001, Araha.56374s0006, Araha.58822s0004, Araha.6604s0004, Araha.8269s0008, Araha.8686s0003

Targets with a motif in a conserved element (89):
Araha.0138s0034, Araha.0173s0015, Araha.0407s0003, Araha.0550s0016, Araha.10017s0005, Araha.10643s0020, Araha.11408s0001, Araha.11630s0016, Araha.1164s0011, Araha.11745s0001, Araha.11756s0359, Araha.12033s0008, Araha.12053s0015, Araha.12420s0004, Araha.12798s0011, Araha.12798s0012, Araha.1304s0016, Araha.13195s0001, Araha.13360s0001, Araha.13412s0001, Araha.13660s0003, Araha.13672s0004, Araha.14319s0005, Araha.14813s0003, Araha.1510s0002,
Araha.1523s0003, Araha.15352s0001, Araha.1602s0001, Araha.16265s0008, Araha.1750s0002, Araha.18948s0003, Araha.19152s0003, Araha.19157s0001, Araha.1929s0003, Araha.1971s0007, Araha.20073s0007, Araha.2117s0011, Araha.2130s0004, Araha.22650s0003, Araha.23368s0004, Araha.24232s0001, Araha.2506s0013, Araha.2541s0010, Araha.25436s0003, Araha.2908s0008, Araha.3105s0003, Araha.3105s0051, Araha.32416s0001, Araha.3271s0004, Araha.3358s0010,
Araha.35247s0007, Araha.3696s0008, Araha.38174s0002, Araha.3842s0007, Araha.39079s0006, Araha.39079s0007, Araha.39620s0005, Araha.39991s0002, Araha.4194s0004, Araha.4280s0001, Araha.4280s0002, Araha.4486s0005, Araha.4860s0005, Araha.4965s0010, Araha.4996s0003, Araha.4996s0004, Araha.5007s0004, Araha.5007s0005, Araha.5052s0008, Araha.5203s0001, Araha.5498s0017, Araha.5644s0003, Araha.5904s0009, Araha.6310s0003, Araha.7389s0009,
Araha.7389s0013, Araha.7389s0014, Araha.7406s0003, Araha.7999s0003, Araha.8193s0003, Araha.8400s0007, Araha.8671s0003, Araha.8686s0002, Araha.8689s0002, Araha.8775s0008, Araha.8855s0007, Araha.9010s0004, Araha.9024s0002, Araha.9891s0005

Regulon: Araha.34496s0002 targets
